Organism: Fusarium poae. Proteins placed by automatic annotation (unreviewed entries).

Sub-pathway: 2-dehydro-3-deoxy-D-gluconate from pectin
Step 1 of 5: pectinesterase (EC 3.1.1.11). Genes: FPOA_05253 (A0A1B8AWH7)
  [(1->4)-alpha-D-galacturonosyl methyl ester](n) + n H2O = [(1->4)-alpha-D-galacturonosyl](n) + n methanol + n H(+) [RHEA:22380]

Not placed at a step:
Other members. Genes: FPOA_10502 (A0A1B8AE89)

Pathway: pectin degradation (glycan metabolism) in Fusarium poae.
